Pathway: Phosphotransferase system (PTS) - Yersinia pseudotuberculosis IP 31758 (serotype O:1b)
KEGG pathway ypi02060
Organism: Yersinia pseudotuberculosis IP 31758 (serotype O:1b) (Prokaryotes > Bacteria > Enterobacteria > Yersinia)
Genes are placed on KEGG's reference pathway by orthology. The organism may not use every step.
Class: Environmental Information Processing > Membrane transport

The phosphoenolpyruvate (PEP)-dependent phosphotransferase system (PTS) is a major mechanism used by bacteria for uptake of carbohydrates, particularly hexoses, hexitols, and disaccharides, where the source of energy is from PEP. The PTS consists of two general components, enzyme I (EI) and histidine phosphocarrier protein (HPr), and of membrane-bound sugar specific permeases (enzymes II). Each enzyme II (EII) complex consists of one or two hydrophobic integral membrane domains (domains C and D) and two hydrophilic domains (domains A and B). EII complexes may exist as distinct proteins or as a single multidomain protein. The PTS catalyzes the uptake of carbohydrates and their conversion into their respective phosphoesters during transport. There are four successive phosphoryl transfers in the PTS. Initial autophosphorylation of EI, using PEP as a substrate, is followed by transfer of the phosphoryl group from EI to HPr. EIIA catalyzes the self-phosphoryl transfer from HPr after which the phosphoryl group is transferred to histidine or cysteine residues of EIIB. The sugar is transported through the membrane-bound EIIC and is phosphorylated by the appropriate sugar-specific EIIB.

Interactions and regulation (reference wiring, genes placed by orthology)
* Key: -> activation, -| inhibition, => induced expression, =| repressed expression, --- binding, -+- dissociation, ..> indirect effect, -/- lost interaction, ... state change.
* ptsI -> YpsIP31758_1317 [ptsH] (phosphorylation)
* YpsIP31758_1317 [ptsH] -> the complex of YpsIP31758_1315 [crr] + ptsG; nagE; YpsIP31758_1315 [crr]; the complex of treB + YpsIP31758_1315 [crr]; the complex of chbC + chbB + chbA; mtlA; the complex of YpsIP31758_2370 [manZ] + YpsIP31758_2369 [manY] + YpsIP31758_2368 [manX]; the complex of agaV + agaE + agaW + agaF; agaF; the complex of YpsIP31758_1437 [ulaA] + cmtB + YpsIP31758_1438 [ulaB] (phosphorylation)
* The complex of YpsIP31758_1315 [crr] + ptsG is linked to D-Glucose 6-phosphate (relation type not given)
* The complex of YpsIP31758_2370 [manZ] + YpsIP31758_2369 [manY] + YpsIP31758_2368 [manX] is linked to D-Mannose 6-phosphate (relation type not given)
* nagE is linked to N-Acetyl-D-glucosamine 6-phosphate (relation type not given)
* YpsIP31758_1315 [crr] is linked to Maltose 6'-phosphate/D-Glucose 6-phosphate (relation type not given)
* YpsIP31758_1315 [crr] is linked to Arbutin 6-phosphate/Salicin 6-phosphate/6-Phospho-beta-D-glucosyl-(1,4)-D-glucose (relation type not given)
* agaF is linked to D-Galactosamine 6-phosphate (relation type not given)
* The complex of agaV + agaE + agaW + agaF is linked to N-Acetyl-D-galactosamine 6-phosphate (relation type not given)
* YpsIP31758_1315 [crr] is linked to N-Acetylmuramic acid 6-phosphate (relation type not given)
* The complex of treB + YpsIP31758_1315 [crr] is linked to alpha,alpha'-Trehalose 6-phosphate (relation type not given)
* mtlA is linked to D-Mannitol 1-phosphate (relation type not given)
* The complex of YpsIP31758_1437 [ulaA] + cmtB + YpsIP31758_1438 [ulaB] is linked to L-Ascorbate 6-phosphate (relation type not given)
* The complex of chbC + chbB + chbA is linked to N,N'-Diacetylchitobiose 6'-phosphate/6-Phospho-beta-D-glucosyl-(1,4)-D-glucose (relation type not given)
* ptsI -> YpsIP31758_2683 [fruB]/YpsIP31758_1317 [ptsH] (phosphorylation)
* YpsIP31758_2683 [fruB]/YpsIP31758_1317 [ptsH] -> fruA (phosphorylation)
* D-Glucose is linked to the complex of YpsIP31758_1315 [crr] + ptsG (relation type not given)
* D-Mannose is linked to the complex of YpsIP31758_2370 [manZ] + YpsIP31758_2369 [manY] + YpsIP31758_2368 [manX] (relation type not given)
* fruK is linked to beta-D-Fructose 1,6-bisphosphate (relation type not given)
* N-Acetyl-D-glucosamine is linked to nagE (relation type not given)
* Maltose/D-Glucose is linked to YpsIP31758_1315 [crr] (relation type not given)
* ptsP -> YpsIP31758_0437 [ptsO] (phosphorylation)
* YpsIP31758_0437 [ptsO] -> ptsN (phosphorylation)
* Arbutin/Salicin/Cellobiose is linked to YpsIP31758_1315 [crr] (relation type not given)
* N-Acetyl-D-galactosamine is linked to the complex of agaV + agaE + agaW + agaF (relation type not given)
* D-Galactosamine is linked to agaF (relation type not given)
* Nitrogen is linked to ptsN (relation type not given)
* alpha,alpha-Trehalose is linked to the complex of treB + YpsIP31758_1315 [crr] (relation type not given)
* N-Acetylmuramate is linked to YpsIP31758_1315 [crr] (relation type not given)
* Mannitol is linked to mtlA (relation type not given)
* Ascorbate is linked to the complex of YpsIP31758_1437 [ulaA] + cmtB + YpsIP31758_1438 [ulaB] (relation type not given)
* Cellobiose/Chitobiose is linked to the complex of chbC + chbB + chbA (relation type not given)

Genes
* ptsI (YpsIP31758_1316): phosphoenolpyruvate-protein phosphotransferase PtsI [K08483; EC 2.7.3.9]
* YpsIP31758_1317: phosphocarrier, HPr family [K02784]
* YpsIP31758_1315: PTS system, glucose-specific EIIA component [K02777; EC 2.7.1.-]
* ptsG (YpsIP31758_1586): PTS system, glucose-specific IIBC component [K02779; EC 2.7.1.199]
* nagE (YpsIP31758_2908): PTS system, N-acetylglucosamine-specific IIBC component [K02804; EC 2.7.1.193]
* treB (YpsIP31758_0431): pts system, trehalose-specific IIBC component [K02819; EC 2.7.1.201]
* mtlA (YpsIP31758_4128): PTS system, mannitol-specific EIICBA component [K02800; EC 2.7.1.197]
* chbA (YpsIP31758_1093): PTS system, cellobiose specific IIA subunit [K02759; EC 2.7.1.196, 2.7.1.205]
* chbB (YpsIP31758_1091): PTS system, cellobiose-specific IIB component [K02760; EC 2.7.1.196, 2.7.1.205]
* chbC (YpsIP31758_1092): PTS system, cellobiose-specific IIC component [K02761]
* YpsIP31758_2368: PTS system, mannose/fructose/sorbose family, IIB component [K02794; EC 2.7.1.191]
* YpsIP31758_2369: PTS system, mannose/fructose/sorbose family, IIC component [K02795]
* YpsIP31758_2370: PTS system, mannose/fructose/sorbose family, IID component [K02796]
* agaF (YpsIP31758_0937): PTS system, N-acetylgalactosamine-specific IIA component [K02744; EC 2.7.1.-]
* agaV (YpsIP31758_0940): PTS system, N-acetylgalactosamine-specific phosphotransferase enzyme IIB component2 [K02745; EC 2.7.1.-]
* agaW (YpsIP31758_0939): PTS system, N-acetylgalactosamine-specific IIC component [K02746]
* agaE (YpsIP31758_0938): PTS system, N-acetylgalactosamine-specific IID component [K02747]
* cmtB (YpsIP31758_1440): mannitol-specific cryptic phosphotransferase enzyme IIA component [K02821; EC 2.7.1.194]
* YpsIP31758_1438: PTS system, lactose/cellobiose specific IIB subunit [K02822; EC 2.7.1.194]
* YpsIP31758_1437: putative sugar-specific permease, SgaT/UlaA family [K03475]
* YpsIP31758_2683: phosphocarrier, HPr family [K11183; EC 2.7.1.202]
* fruA (YpsIP31758_2681): PTS system, fructose-specific EIIBC component [K02770; EC 2.7.1.202]
* fruK (YpsIP31758_2682): 1-phosphofructokinase [K00882; EC 2.7.1.56]
* ptsP (YpsIP31758_0982): phosphoenolpyruvate-protein phosphotransferase PtsP [K08484; EC 2.7.3.9]
* YpsIP31758_0437: phosphocarrier protein, HPr family [K08485]
* ptsN (YpsIP31758_0439): nitrogen regulatory IIA protein [K02806; EC 2.7.1.-]

Compounds on the reference map, across all species
Pyruvate; D-Glucose; Ascorbate; Phosphoenolpyruvate; Sucrose; D-Glucose 6-phosphate; D-Fructose; D-Galactose; N-Acetyl-D-glucosamine; D-Mannose; Cellobiose; Maltose; Lactose; D-Mannose 6-phosphate; D-Glucosamine; D-Glucosamine 6-phosphate; D-Fructose 1,6-bisphosphate; N-Acetyl-D-glucosamine 6-phosphate; Mannitol; D-Mannitol 1-phosphate; alpha,alpha'-Trehalose 6-phosphate; Nitrogen; D-Sorbitol; alpha,alpha-Trehalose; D-Fructose 1-phosphate; Sorbitol 6-phosphate; D-Galactose 6-phosphate; N-Acetyl-D-galactosamine; Salicin; Sorbose; Chitobiose; Galactitol; D-Glucoside; D-Galactosamine; N-Acetylmuramate; Sorbose 1-phosphate; Maltose 6'-phosphate; 2-Amino-2-deoxy-D-gluconate; 6-Phospho-beta-D-glucosyl-(1,4)-D-glucose; Lactose 6'-phosphate; Arbutin; Arbutin 6-phosphate; Salicin 6-phosphate; Galactitol 1-phosphate; N-Acetyl-D-galactosamine 6-phosphate; D-Galactosamine 6-phosphate; 2-O-(alpha-D-Mannosyl)-D-glycerate; L-Ascorbate 6-phosphate; Fructoselysine; Fructoselysine 6-phosphate; Sucrose 6-phosphate; N-Acetylmuramic acid 6-phosphate; 2-O-(6-Phospho-alpha-mannosyl)-D-glycerate; D-Glucosaminate-6-phosphate; Glucoselysine; Glucoselysine-6-phosphate; N,N'-Diacetylchitobiose 6'-phosphate

Related pathways
* Fructose and mannose metabolism
